MapMan bin: Protein modification > phosphorylation > TKL protein kinase superfamily > URK kinase families
Species: Brassica rapa
Database: MapMan bin assignment (PLAZA 5.0)
Identifier: 18.4.1.29
Parent bin: Protein modification > phosphorylation > TKL protein kinase superfamily
Child terms with annotated genes: Protein modification > phosphorylation > TKL protein kinase superfamily > URK kinase families > protein kinase (URK-1) (2); Protein modification > phosphorylation > TKL protein kinase superfamily > URK kinase families > protein kinase (URK-3) (1)

Protein modification > phosphorylation > TKL protein kinase superfamily > URK kinase families > protein kinase (URK-1) (2):
- BraA06t23579Z
- BraA05t21868Z

Protein modification > phosphorylation > TKL protein kinase superfamily > URK kinase families > protein kinase (URK-3) (1):
BraA03t11791Z
